Organism: Streptomyces glaucescens. Proteins placed by automatic annotation (unreviewed entries).

Sub-pathway: NH(3) and pyruvate from L-alanine
Step 1 of 1: alanine dehydrogenase (EC 1.4.1.1). Genes: ald (SGLAU_07815, A0A089X391)
  L-alanine + NAD(+) + H2O = pyruvate + NH4(+) + NADH + H(+) [RHEA:18405]

Pathway: L-alanine degradation via dehydrogenase pathway (amino-acid degradation) in Streptomyces glaucescens.
